Alternate Carbon Metabolism in Sphingobium ummariense RL 3
Subsystem of EMBL GEMs Sphingobium ummariense RL 3, a genome-scale metabolic model of Sphingobium ummariense RL 3. It holds 108 reactions and 76 genes.
The model file names no subsystems; reactions are grouped by the subsystem or pathway that their identifiers have in BiGG, VMH, KEGG or MetaCyc, so a group may be only a fragment of its pathway.

reaction | equation | compartment | EC | gene rule | PMID
2-dehydro-D-gluconate reductase (NADH) | H+ + Nicotinamide adenine dinucleotide - reduced + 2-Dehydro-D-gluconate → D-Gluconate + Nicotinamide adenine dinucleotide | cytosol | - | WP_021319115.1 | -
5-dehydro-D-gluconate reductase | 5-Dehydro-D-gluconate + H+ + Nicotinamide adenine dinucleotide phosphate - reduced ⇌ D-Gluconate + Nicotinamide adenine dinucleotide phosphate | cytosol | 1.1.1.69 | WP_031295791.1 | -
Gluconokinase | ATP + D-Gluconate → 6-Phospho-D-gluconate + ADP + H+ | cytosol | 2.7.1.12 | WP_021316969.1 | -
2-dehydro-D-gluconate reductase (NADPH) | H+ + Nicotinamide adenine dinucleotide phosphate - reduced + 2-Dehydro-D-gluconate → D-Gluconate + Nicotinamide adenine dinucleotide phosphate | cytosol | 1.1.1.215 | WP_021319115.1 | -
N-acetylmuramate 6-phosphate hydrolase | N-acetylmuramate 6-phosphate + H2O → N-Acetyl-D-glucosamine 6-phosphate + D-Lactate | cytosol | 4.2.1.126 | - | -
N-acetylglucosamine-6-phosphate deacetylase | N-Acetyl-D-glucosamine 6-phosphate + H2O → Acetate + D-Glucosamine 6-phosphate | cytosol | 3.5.1.25 | WP_021316657.1 | -
N-acetylmannosamine 6-phosphate epimerase | N-Acetyl-D-mannosamine 6-phosphate ⇌ N-Acetyl-D-glucosamine 6-phosphate | cytosol | 5.1.3.9 | - | -
N-Acetylneuraminate lyase | N-Acetylneuraminate → N-Acetyl-D-mannosamine + Pyruvate | cytosol | 4.1.3.3 | - | -
N-acetyl-D-mannosamine kinase | N-Acetyl-D-mannosamine + ATP → N-Acetyl-D-mannosamine 6-phosphate + ADP + H+ | cytosol | 2.7.1.60 | WP_021317436.1 | -
2-dehydro-3-deoxy-6-phosphogalactonate aldolase | 2-Dehydro-3-deoxy-D-galactonate 6-phosphate ⇌ Glyceraldehyde 3-phosphate + Pyruvate | cytosol | 4.1.2.55 | WP_021317550.1 | -
Alcohol dehydrogenase (methanol) | Methanol + Nicotinamide adenine dinucleotide ⇌ Formaldehyde + H+ + Nicotinamide adenine dinucleotide - reduced | cytosol | 1.1.1.244 | WP_021316859.1 | -
Alcohol dehydrogenase (glycerol) | D-Glyceraldehyde + H+ + Nicotinamide adenine dinucleotide - reduced ⇌ Glycerol + Nicotinamide adenine dinucleotide | cytosol | 1.1.1.72 | WP_021317923.1 or WP_021319999.1 | -
Glycerol kinase | ATP + Glycerol → ADP + Glycerol 3-phosphate + H+ | cytosol | 2.7.1.30 | WP_021316662.1 | -
Glycerol-3-phosphate dehydrogenase (NADP) | Glycerol 3-phosphate + Nicotinamide adenine dinucleotide phosphate ⇌ Dihydroxyacetone phosphate + H+ + Nicotinamide adenine dinucleotide phosphate - reduced | cytosol | 1.1.1.94 | WP_021318919.1 | -
Alkaline phosphatase | Dihydroxyacetone phosphate + H2O → Dihydroxyacetone + Phosphate | cytosol | 3.1.3.2 | WP_021320076.1 | -
Glycerol-3-phosphatase | Glycerol 3-phosphate + H2O → Glycerol + Phosphate | cytosol | 3.1.3.21 | WP_021316804.1 | -
Alcohol dehydrogenase (butanol) | Nicotinamide adenine dinucleotide + Butanol ⇌ Butanal + H+ + Nicotinamide adenine dinucleotide - reduced | cytosol | 1.1.1, 1.1.1.- | WP_021316859.1 or WP_021319999.1 | -
Aldehyde dehydrogenase (butanal, NAD) | Butanal + H2O + Nicotinamide adenine dinucleotide → Butyrate (n-C4:0) + 2 H+ + Nicotinamide adenine dinucleotide - reduced | cytosol | - | WP_021319408.1 | -
Acetyl-CoA:butyrate-CoA transferase | Acetyl-CoA + Butyrate (n-C4:0) → Acetate + Butanoyl-CoA | cytosol | 2.8.3.8 | WP_021319316.1 and WP_031294824.1 | -
Aldehyde dehydrogenase (acetaldehyde, NAD) | Acetaldehyde + H2O + Nicotinamide adenine dinucleotide → Acetate + 2 H+ + Nicotinamide adenine dinucleotide - reduced | cytosol | 1.2.1.5 | WP_021319408.1 or WP_021320190.1 | -
Aldehyde dehydrogenase (acetaldehyde, NADP) | Acetaldehyde + H2O + Nicotinamide adenine dinucleotide phosphate → Acetate + 2 H+ + Nicotinamide adenine dinucleotide phosphate - reduced | cytosol | 1.2.1.5 | WP_007683341.1 or WP_021320190.1 | -
Aldehyde dehydrogenase (propanal, NADP) | H2O + Nicotinamide adenine dinucleotide phosphate + Propanal → 2 H+ + Nicotinamide adenine dinucleotide phosphate - reduced + Propionate (n-C3:0) | cytosol | - | WP_007683341.1 or WP_021320190.1 | -
Acetate-CoA ligase (ADP-forming) | ATP + Coenzyme A + Propionate (n-C3:0) → ADP + Phosphate + Propanoyl-CoA | cytosol | 6.2.1.13 | WP_021317007.1 | -
Pyruvate synthase | 2-Oxobutanoate + Coenzyme A + Ferredoxin (oxidized form 4:2) ⇌ CO2 + H+ + Propanoyl-CoA + Ferredoxin (reduced form 4:2) | cytosol | - | - | -
4-methyl-2-oxopentaoate dehydrogenase (ferredoxin) | 4-Methyl-2-oxopentanoate + Coenzyme A + Ferredoxin (oxidized form 4:2) ⇌ CO2 + H+ + Isovaleryl-CoA + Ferredoxin (reduced form 4:2) | cytosol | - | - | -
3-methyl-2-oxobutanoate dehydrogenase (ferredoxin) | 3-Methyl-2-oxobutanoate + Coenzyme A + Ferredoxin (oxidized form 4:2) ⇌ CO2 + H+ + Isobutyryl-CoA + Ferredoxin (reduced form 4:2) | cytosol | - | - | -
Propanoyl-CoA: succinate CoA-transferase | Propanoyl-CoA + Succinate → Propionate (n-C3:0) + Succinyl-CoA | cytosol | 2.8.3.1 | - | -
Methylmalonyl-CoA mutase | Succinyl-CoA → (S)-Methylmalonyl-CoA | cytosol | - | WP_021318002.1 | -
Methylmalonyl-CoA decarboxylase | H+ + (S)-Methylmalonyl-CoA → CO2 + Propanoyl-CoA | cytosol | 4.1.1.9 | - | -
Methylmalonyl-CoA epimerase | (R)-Methylmalonyl-CoA ⇌ (S)-Methylmalonyl-CoA | cytosol | 5.1.99.1 | WP_021318003.1 | -
Methylmalonyl-CoA mutase | Succinyl-CoA → (R)-Methylmalonyl-CoA | cytosol | 5.4.99.2 | WP_021318002.1 | -
Allantoate amidohydrolase | Allantoate + 2 H+ + 2 H2O → CO2 + 2 Ammonium + (-)-Ureidoglycolate | cytosol | 3.5.3.9 | WP_031295859.1 | -
Altronate hydrolase | D-Altronate → 2-Dehydro-3-deoxy-D-gluconate + H2O | cytosol | 4.2.1.7 | WP_021317547.1 | -
2-dehydro-3-deoxygluconokinase | 2-Dehydro-3-deoxy-D-gluconate + ATP → 2-Dehydro-3-deoxy-D-gluconate 6-phosphate + ADP + H+ | cytosol | 2.7.1.45 | WP_021317673.1 | -
L-fucose isomerase | D Arabinose ⇌ D-Ribulose | cytosol | 5.3.1.3 | WP_021319170.1 | -
L-arabinose isomerase | L-Arabinose ⇌ L-Ribulose | cytosol | 5.3.1.4 | - | -
L-ribulokinase (L-ribulose) | ATP + L-Ribulose → ADP + H+ + L-Ribulose 5-phosphate | cytosol | 2.7.1.16 | - | -
L-ribulose-phosphate 4-epimerase | L-Ribulose 5-phosphate ⇌ D-Xylulose 5-phosphate | cytosol | 5.1.3.4 | WP_021317249.1 | -
3,5-cyclic-nucleotide phosphodiesterase | H2O + Cyclic diguanosine monophosphate → H+ + 5-Phosphoguanylyl(3->5)guanosine | cytosol | - | WP_021316819.1 or WP_021316882.1 or WP_021317516.1 or WP_021318134.1 or WP_021319599.1 | -
Cytidine hydrolase | Cytidine + H2O → Cytosine + D-Ribose | cytosol | 3.2.2.8 | WP_021320172.1 | -
Ribokinase | ATP + D-Ribose → ADP + H+ + Alpha-D-Ribose 5-phosphate | cytosol | 2.7.1.15 | - | -
Phosphopentomutase | Alpha-D-Ribose 1-phosphate ⇌ Alpha-D-Ribose 5-phosphate | cytosol | 5.4.2, 5.4.2.2, 5.4.2.7 | WP_021319823.1 | -
Galactarate dehydratase | D-Galactarate → 5-Dehydro-4-deoxy-D-glucarate + H2O | cytosol | 4.2.1.42 | WP_021317547.1 | -
5-dehydro-4-deoxyglucarate aldolase | 5-Dehydro-4-deoxy-D-glucarate → 2-Hydroxy-3-oxopropanoate + Pyruvate | cytosol | 4.1.2.20 | WP_084491276.1 | -
Hydroxypyruvate isomerase | Hydroxypyruvate ⇌ 2-Hydroxy-3-oxopropanoate | cytosol | 5.3.1.22 | WP_021319717.1 | -
Tartronate semialdehyde reductase | 2-Hydroxy-3-oxopropanoate + H+ + Nicotinamide adenine dinucleotide - reduced ⇌ (R)-Glycerate + Nicotinamide adenine dinucleotide | cytosol | 1.1.1.60 | WP_031295480.1 | -
L-galactonate oxidoreductase | L-Galactonate + Nicotinamide adenine dinucleotide → H+ + Nicotinamide adenine dinucleotide - reduced + D-Tagaturonate | cytosol | 1.1.1. | WP_021317544.1 | -
Glucuronate isomerase (D-galacturonate) | D-Galacturonate ⇌ D-Tagaturonate | cytosol | 5.3.1.12 | WP_021316210.1 | -
Tagaturonate reductase | D-Altronate + Nicotinamide adenine dinucleotide ⇌ H+ + Nicotinamide adenine dinucleotide - reduced + D-Tagaturonate | cytosol | 1.1.1.58 | - | -
Galactonate dehydratase | D-Galactonate → 2-Dehydro-3-deoxy-D-galactonate + H2O | cytosol | 4.2.1.6 | WP_021316212.1 or WP_021317550.1 or WP_040600010.1 | -
2-dehydro-3-deoxygalactonokinase | 2-Dehydro-3-deoxy-D-galactonate + ATP → 2-Dehydro-3-deoxy-D-galactonate 6-phosphate + ADP + H+ | cytosol | 2.7.1.58 | WP_021317551.1 | -
A-galactosidase (melibiose) | H2O + Melibiose → D-Galactose + D-Glucose | cytosol | 3.2.1.22 | WP_021320150.1 | -
Galactokinase | ATP + D-Galactose ⇌ ADP + Alpha-D-Galactose 1-phosphate + H+ | cytosol | 2.7.1.6 | - | -
Glucuronate isomerase (D-glucuronate) | D-Glucuronate ⇌ D-Fructuronate | cytosol | 5.3.1.12 | WP_021316210.1 | -
Mannonate oxidoreductase | D-Mannonate + Nicotinamide adenine dinucleotide ⇌ D-Fructuronate + H+ + Nicotinamide adenine dinucleotide - reduced | cytosol | 1.1.1.57 | WP_021316209.1 | -
Hydroxypyruvate reductase (NADH) | H+ + Hydroxypyruvate + Nicotinamide adenine dinucleotide - reduced → (R)-Glycerate + Nicotinamide adenine dinucleotide | cytosol | 1.1.1.81 | WP_021316465.1 or WP_021317100.1 or WP_021318580.1 or WP_021319115.1 | -
Hydroxypyruvate reductase (NADPH) | H+ + Hydroxypyruvate + Nicotinamide adenine dinucleotide phosphate - reduced → (R)-Glycerate + Nicotinamide adenine dinucleotide phosphate | cytosol | 1.1.1.81 | WP_021319115.1 | -
Ketoinositol reductase | Myo-Inositol + Nicotinamide adenine dinucleotide phosphate ⇌ H+ + Nicotinamide adenine dinucleotide phosphate - reduced + 2-Inosose | cytosol | - | WP_051184070.1 | -
B-galactosidase | H2O + Lactose → D-Galactose + D-Glucose | cytosol | 3.2.1.23 | WP_021318801.1 | -
B-galactosidase | H2O + Lactose → D-Galactose + D-Glucose | periplasm | 3.2.1.23 | WP_021317495.1 or WP_021318801.1 | -
Lactaldehyde dehydrogenase | H2O + L-Lactaldehyde + Nicotinamide adenine dinucleotide → 2 H+ + L-Lactate + Nicotinamide adenine dinucleotide - reduced | cytosol | 1.2.1.22 | WP_021317923.1 or WP_021319408.1 or WP_021320190.1 | -
Lacaldehyde reductase (S-propane-1,2-diol forming) | H+ + L-Lactaldehyde + Nicotinamide adenine dinucleotide - reduced ⇌ (S)-Propane-1,2-diol + Nicotinamide adenine dinucleotide | cytosol | 1.1.1.77 | WP_021316859.1 or WP_021319999.1 | -
Malate decarboxylating oxidoreductase (decarboxylating) | D-Malate + Nicotinamide adenine dinucleotide → CO2 + Nicotinamide adenine dinucleotide - reduced + Pyruvate | cytosol | 1.1.1.83 | - | -
2-methylcitrate dehydratase | 2-Methylcitrate → Cis-2-Methylaconitate + H2O | cytosol | 4.2.1.79 | - | -
2-methylisocitrate dehydratase | Cis-2-Methylaconitate + H2O ⇌ Methylisocitrate | cytosol | 4.2.1.99 | WP_021317096.1 | -
D-mannonate hydrolyase | D-Mannonate → 2-Dehydro-3-deoxy-D-gluconate + H2O | cytosol | 4.2.1.8 | - | -
Ring 1,2-phenylacetyl-CoA epoxidase (NADPH) | H+ + Nicotinamide adenine dinucleotide phosphate - reduced + O2 + Phenylacetyl-CoA → H2O + Nicotinamide adenine dinucleotide phosphate + Ring 1,2-epoxyphenylacetyl-CoA | cytosol | - | - | -
Ring 1,2-epoxyphenylacetyl-CoA isomerase (oxepin-CoA forming) | Ring 1,2-epoxyphenylacetyl-CoA ⇌ 2-oxepin-2(3H)-ylideneacetyl-CoA | cytosol | - | WP_021319212.1 | -
Oxepin-CoA hydrolase/ 3-oxo-5,6-dehydrosuberyl-CoA semialdehyde dehydrogenase (NADP+) | 2-oxepin-2(3H)-ylideneacetyl-CoA + 2 H2O + Nicotinamide adenine dinucleotide phosphate → 3-oxo-5,6-dehydrosuberyl-CoA + 2 H+ + Nicotinamide adenine dinucleotide phosphate - reduced | cytosol | - | WP_021319839.1 | -
3-oxo-5,6-dehydrosuberyl-CoA thiolase | 3-oxo-5,6-dehydrosuberyl-CoA + Coenzyme A → 2,3-dehydroadipyl-CoA + Acetyl-CoA | cytosol | 2.3.1.223 | WP_021318763.1 and WP_021319212.1 | -
2,3-dehydroadipyl-CoA hydratase | 2,3-dehydroadipyl-CoA + H2O ⇌ (3S)-3-Hydroxyadipyl-CoA | cytosol | 4.2.1.17 | WP_021319186.1 or WP_021319260.1 | -
3-hydroxyadipyl-CoA dehydrogenase (NAD+) | (3S)-3-Hydroxyadipyl-CoA + Nicotinamide adenine dinucleotide ⇌ H+ + Nicotinamide adenine dinucleotide - reduced + 3-Oxoadipyl-CoA | cytosol | 1.1.1.35 | - | -
Acetyl-CoA:hexanoate-CoA transferase | Acetyl-CoA + Hexanoate (n-C6:0) → Acetate + Hexanoyl-CoA (n-C6:0CoA) | cytosol | 2.8.3.8 | WP_021319316.1 and WP_031294824.1 | -
Phosphoglycolate phosphatase | 2-Phosphoglycolate + H2O → Glycolate + Phosphate | cytosol | 3.1.3.18 | WP_021317276.1 or WP_040601263.1 or WP_084490881.1 | -
Phosphoglucomutase | D-Glucose 1-phosphate ⇌ D-Glucose 6-phosphate | cytosol | 5.4.2.5 | - | -
Alpha,alpha-trehalose-phosphate synthase (UDP-forming) | D-Glucose 6-phosphate + UDPglucose → H+ + Alpha,alpha'-Trehalose 6-phosphate + UDP | cytosol | 2.4.1.15 | WP_021317169.1 | -
Trehalose-phosphatase | H2O + Alpha,alpha'-Trehalose 6-phosphate → Phosphate + Trehalose | cytosol | 3.1.3.12 | WP_021317167.1 or WP_021317169.1 | -
Alpha,alpha-trehalase | H2O + Trehalose → 2 D-Glucose | cytosol | 3.2.1.28 | WP_031293997.1 | -
Phosphomannomutase | D-Mannose 1-phosphate ⇌ D-Mannose 6-phosphate | cytosol | 5.4.2.8 | WP_021319062.1 | -
Mannose-6-phosphate isomerase | D-Mannose 6-phosphate ⇌ D-Fructose 6-phosphate | cytosol | 5.3.1.8 | WP_021317220.1 or WP_021318376.1 | -
Mannose 6-phosphate phosphatase | H2O + D-Mannose 6-phosphate → D-Mannose + Phosphate | cytosol | - | WP_084490751.1 | -
Hexokinase (D-mannose:ATP) | ATP + D-Mannose → ADP + H+ + D-Mannose 6-phosphate | cytosol | 2.7.1.7 | - | -
Sucrose hydrolyzing enzyme | H2O + Sucrose → D-Fructose + D-Glucose | cytosol | 3.2.1.48 | WP_021317537.1 | -
Hexokinase (D-fructose:ATP) | ATP + D-Fructose → ADP + D-Fructose 6-phosphate + H+ | cytosol | 2.7.1.4 | WP_021318921.1 or WP_031294445.1 | -
Alpha,alpha-trehalase (periplasm) | H2O + Trehalose → 2 D-Glucose | periplasm | 3.2.1.28 | WP_021319708.1 or WP_031293997.1 | -
UDPglucose 4-epimerase | UDPglucose ⇌ UDPgalactose | cytosol | 5.1.3.2 | WP_021316987.1 or WP_021319139.1 or WP_021319364.1 or WP_031295127.1 | -
Uridine hydrolase | H2O + Uridine → D-Ribose + Uracil | cytosol | 3.2.2.3 | WP_021320172.1 | -
Xylose isomerase | D-Xylose ⇌ D-Xylulose | cytosol | 5.3.1.5 | - | -
Xylulokinase | ATP + D-Xylulose → ADP + H+ + D-Xylulose 5-phosphate | cytosol | 2.7.1.17 | - | -
Amylomaltase (maltotriose) | Maltose + Maltotriose → D-Glucose + Maltotetraose | cytosol | 2.4.1.25 | WP_021319918.1 | -
Amylomaltase (maltotetraose) | Maltose + Maltotetraose → D-Glucose + Maltopentaose | cytosol | 2.4.1.25 | WP_021319918.1 | -
Amylomaltase (maltopentaose) | Maltose + Maltopentaose → D-Glucose + Maltohexaose | cytosol | 2.4.1.25 | WP_021319918.1 | -
Amylomaltase (maltohexaose) | Maltose + Maltohexaose → D-Glucose + Maltoheptaose | cytosol | 2.4.1.25 | WP_021319918.1 | -
Maltodextrin glucosidase (maltoheptaose) | H2O + Maltoheptaose → D-Glucose + Maltohexaose | cytosol | 3.2.1.20 | WP_021317537.1 or WP_021320150.1 | -
Maltodextrin glucosidase (maltohexaose) | H2O + Maltohexaose → D-Glucose + Maltopentaose | cytosol | 3.2.1.20 | WP_021317537.1 or WP_021320150.1 | -
Maltodextrin glucosidase (maltopentaose) | H2O + Maltopentaose → D-Glucose + Maltotetraose | cytosol | 3.2.1.74 | WP_021317537.1 or WP_021320150.1 | -
Maltodextrin glucosidase (maltotetraose) | H2O + Maltotetraose → D-Glucose + Maltotriose | cytosol | - | WP_021317537.1 or WP_021320150.1 | -
Maltodextrin glucosidase (maltotriose) | H2O + Maltotriose → D-Glucose + Maltose | cytosol | 3.2.1.20 | WP_021317537.1 or WP_021320150.1 | -
Maltooligosyltrehalose synthase (maltotetraose) | Maltotetraose → Maltosyltrehalose | cytosol | - | - | -
Maltooligosyltrehalose trehalohydrolase (maltosyltrehalose) | H2O + Maltosyltrehalose → Maltose + Trehalose | cytosol | - | WP_021319919.1 | -
Maltooligosyltrehalose synthase (maltopentaose) | Maltopentaose → Maltotriosyltrehalose | cytosol | - | - | -
Maltooligosyltrehalose trehalohydrolase (maltotriosyltrehalose) | H2O + Maltotriosyltrehalose → Maltotriose + Trehalose | cytosol | - | WP_021319919.1 | -
Maltooligosyltrehalose synthase (maltohexaose) | Maltohexaose → Maltotetraosyltrehalose | cytosol | - | - | -
Maltooligosyltrehalose trehalohydrolase (maltotetraosyltrehalose) | H2O + Maltotetraosyltrehalose → Maltotetraose + Trehalose | cytosol | - | WP_021319919.1 | -
Maltooligosyltrehalose synthase (maltoheptaose) | Maltoheptaose → Maltopentaosyltrehalose | cytosol | - | - | -
Maltooligosyltrehalose trehalohydrolase (maltopentaosyltrehalose) | H2O + Maltopentaosyltrehalose → Maltopentaose + Trehalose | cytosol | - | WP_021319919.1 | -
Formyl-CoA Transferase | Formyl-CoA + Oxalate ⇌ Formate + Oxalyl-CoA | cytosol | 2.8.3.16 | WP_021317333.1 | -
Oxalyl-CoA decarboxylase | H+ + Oxalyl-CoA → CO2 + Formyl-CoA | cytosol | 4.1.1.8 | - | -